Organism: Lotus japonicus
Source: MapMan bin assignment (MapMan store resource 543)

Hydroxycinnamaldehyde dehydrogenase (4):
lotjagi2g1v0214500, lotjagi2g1v0214700, lotjagi4g1v0450100, lotjagi4g1v0450400

Hydroxycinnamate glucosyltransferase (1):
lotjagi5g1v0326600

MapMan bin: Cell wall organisation > cell wall hydroxycinnamic acids
Identifier: 21.5
Parent bin: Cell wall organisation
Child terms with annotated genes: Cell wall organisation > cell wall hydroxycinnamic acids > hydroxycinnamaldehyde dehydrogenase (4); Cell wall organisation > cell wall hydroxycinnamic acids > hydroxycinnamate glucosyltransferase (HCAGT) (1)
